Aminobenzoate degradation - Oceanobacillus iheyensis
KEGG pathway oih00627
Organism: Oceanobacillus iheyensis (Prokaryotes > Bacteria > Bacilli > Oceanobacillus)
The steps and any description are KEGG's general ones. This genome's genes are matched to them by orthology.
Class: Metabolism > Xenobiotics biodegradation and metabolism

Reactions:
- Benzoyl phosphate => Benzoate. Benzoyl phosphate + H2O <=> Benzoate + Orthophosphate (R01421, EC 3.6.1.7). Catalysed by acylphosphatase: OB3253.
- 4-Hydroxy-3-methoxy-benzaldehyde => Vanillate. 4-Hydroxy-3-methoxy-benzaldehyde + NAD+ + H2O <=> Vanillate + NADH + H+ (R05699, EC 1.2.1.67). Catalysed by vanillin dehydrogenase: OB2707.
- Benzamide => Benzoate. Benzamide + H2O <=> Benzoate + Ammonia (R05590, EC 3.5.1.4). Catalysed by amidase: OB0711.
- 3-Hydroxy-5-oxohexanoate => 3-Hydroxy-5-oxohexanoyl-CoA. 3-Hydroxy-5-oxohexanoate + Acetyl-CoA <=> 3-Hydroxy-5-oxohexanoyl-CoA + Acetate (R07832, EC 2.8.3.8). Catalysed by acetate CoA/acetoacetate CoA-transferase alpha subunit: OB2634; acetate CoA/acetoacetate CoA-transferase beta subunit: OB2633.
